Methylglyoxal degradation in Acanthaster planci

Class: Secondary metabolite metabolism. Proteins placed by automatic annotation (unreviewed entries).

Other members. Genes: LOC110985001 (A0A8B7Z8T2)
